Organism: Pedobacter chitinilyticus. Proteins placed by automatic annotation (unreviewed entries).

Sub-pathway: N(2)-acetyl-L-ornithine from L-glutamate
Step 2 of 4: acetylglutamate kinase (EC 2.7.2.8). Genes: argB (DPV69_12375, A0A443YV76)
  N-acetyl-L-glutamate + ATP = N-acetyl-L-glutamyl 5-phosphate + ADP [RHEA:14629]
Step 3 of 4: N-acetyl-gamma-glutamyl-phosphate reductase (EC 1.2.1.38). Genes: argC (DPV69_12360, A0A3S3PU54)
  N-acetyl-L-glutamate 5-semialdehyde + phosphate + NADP(+) = N-acetyl-L-glutamyl 5-phosphate + NADPH + H(+) [RHEA:21588]

Sub-pathway: carbamoyl phosphate from bicarbonate
Step 1 of 1: carbamoyl-phosphate synthase (glutamine-hydrolyzing) (EC 6.3.5.5). Genes: carA (DPV69_14585, A0A3S4RQ12)
  hydrogencarbonate + L-glutamine + 2 ATP + H2O = carbamoyl phosphate + L-glutamate + 2 ADP + phosphate + 2 H(+) [RHEA:18633]
  L-glutamine + H2O = L-glutamate + NH4(+) [RHEA:15889]

Sub-pathway: L-arginine from L-ornithine and carbamoyl phosphate
Step 3 of 3: argininosuccinate lyase (EC 4.3.2.1). Genes: argH (DPV69_12400, A0A3S4RQW0)
  2-(N(omega)-L-arginino)succinate = fumarate + L-arginine [RHEA:24020]

Not placed at a step:
Member: N-succinylornithine carbamoyltransferase (EC 2.1.3.11). Genes: argF' (DPV69_12370, A0A3S3PBX6)
  N(2)-succinyl-L-ornithine + carbamoyl phosphate = N(2)-succinyl-L-citrulline + phosphate + H(+) [RHEA:25884]
Other members. Genes: argG (DPV69_12350, A0A3S3SRX3)

Pathway: L-arginine biosynthesis (amino-acid biosynthesis) in Pedobacter chitinilyticus.
